L-serine biosynthesis in Guptibacillus hwajinpoensis

Class: Amino-acid biosynthesis. Proteins placed by automatic annotation (unreviewed entries).

Sub-pathway: L-serine from 3-phospho-D-glycerate
Step 1 of 3: phosphoglycerate dehydrogenase (EC 1.1.1.95); 2-oxoglutarate reductase (EC 1.1.1.399). Genes: AB986_01970 (A0A0J6CYA5)
  (2R)-3-phosphoglycerate + NAD(+) = 3-phosphooxypyruvate + NADH + H(+) [RHEA:12641]
  (R)-2-hydroxyglutarate + NAD(+) = 2-oxoglutarate + NADH + H(+) [RHEA:49612]
Step 2 of 3: phosphoserine transaminase (EC 2.6.1.52). Genes: serC (AB986_19110, A0A0J6CT16)
  O-phospho-L-serine + 2-oxoglutarate = 3-phosphooxypyruvate + L-glutamate [RHEA:14329]
  4-(phosphooxy)-L-threonine + 2-oxoglutarate = (R)-3-hydroxy-2-oxo-4-phosphooxybutanoate + L-glutamate [RHEA:16573]
